One subsystem of EMBL GEMs Micromonospora avicenniae DSM 45758, a genome-scale metabolic model of Micromonospora avicenniae DSM 45758: 81 reactions and 82 genes.
The model file names no subsystems; reactions are grouped by the subsystem or pathway that their identifiers have in BiGG, VMH, KEGG or MetaCyc, so a group may be only a fragment of its pathway.

1. 2  hydroxymethyl phenol transport inout via proton symport
   H+ [extracellular space] + 2 Hydroxymethyl phenol [extracellular space] <-> H+ [cytosol] + 2 Hydroxymethyl phenol [cytosol]

2. 2 Phosphoglycolate transport inout via proton symport
   H+ [extracellular space] + 2-Phosphoglycolate [extracellular space] <-> 2-Phosphoglycolate [cytosol] + H+ [cytosol]

3. 3  AMP transport inout via proton symport
   3'-AMP [extracellular space] + H+ [extracellular space] <-> H+ [cytosol] + 3'-AMP [cytosol]

4. 3  CMP transport in via proton symport
   3'-cmp [extracellular space] + H+ [extracellular space] <-> H+ [cytosol] + 3'-cmp [cytosol]

5. Guanosine 3  phsophate transport inout via proton symport
   3'-GMP [extracellular space] + H+ [extracellular space] <-> H+ [cytosol] + 3'-GMP [cytosol]

6. 3  UMP transport in via proton symport
   3'-UMP [extracellular space] + H+ [extracellular space] <-> H+ [cytosol] + 3'-UMP [cytosol]

7. L arabinitol transport via passive diffusion
   L Arabinitol [extracellular space] <-> L Arabinitol [cytosol]

8. ACYSBMNt
   Acetyl-cystine-bimane [cytosol] <-> Acetyl-cystine-bimane [extracellular space]

9. L-alanine transport via ABC system
   ATP [cytosol] + H2O [cytosol] + L-Alanine [extracellular space] -> ADP [cytosol] + L-Alanine [cytosol] + H+ [cytosol] + Phosphate [cytosol]
   Genes: WP_076466738.1 and WP_076467735.1 and WP_076469396.1 and WP_076469399.1 and WP_076473834.1

10. L-arabinose transport via ABC system, EC 3.6.3.17
   ATP [cytosol] + H2O [cytosol] + L-Arabinose [extracellular space] -> ADP [cytosol] + L-Arabinose [cytosol] + H+ [cytosol] + Phosphate [cytosol]
   Genes: WP_076471416.1 or (WP_076466760.1 and WP_076466761.1 and WP_076473510.1)

11. L-arabinose transport via proton symport
   L-Arabinose [extracellular space] + H+ [extracellular space] <-> L-Arabinose [cytosol] + H+ [cytosol]
   Genes: WP_076467493.1

12. BMNt
   Bimane [cytosol] <-> Bimane [extracellular space]

13. Calcium transport inout via proton antiporter
   Calcium [cytosol] + H+ [extracellular space] <-> H+ [cytosol] + Calcium [extracellular space]

14. Cadmium transport out via ABC system, EC 3.6.3.46
   ATP [cytosol] + Cadmium [cytosol] + H2O [cytosol] -> ADP [cytosol] + H+ [cytosol] + Phosphate [cytosol] + Cadmium [extracellular space]
   Genes: WP_076470989.1

15. Cellobiose transport via PEP:Pyr PTS
   Phosphoenolpyruvate [cytosol] + Cellobiose [extracellular space] -> Pyruvate [periplasm] + 6pgg c [cytosol]

16. Citrate transport in via Ni complex
   Citrate [extracellular space] + H+ [extracellular space] + Nickel [extracellular space] -> Citrate [cytosol] + H+ [cytosol] + Nickel [cytosol]

17. Dipeptide transport via ABC system  cgly
   ATP [cytosol] + H2O [cytosol] + Cys-Gly [extracellular space] -> ADP [cytosol] + Cys-Gly [cytosol] + H+ [cytosol] + Phosphate [cytosol]
   Genes: WP_076466559.1 and WP_076466562.1 and WP_076469665.1 and WP_076469667.1

18. Iron (II) transport via ABC system
   ATP [cytosol] + H2O [cytosol] + Fe2+ [extracellular space] -> ADP [cytosol] + Fe2+ [cytosol] + H+ [cytosol] + Phosphate [cytosol]
   Genes: WP_076467804.1 and WP_076472855.1

19. Iron (III) transport via ABC system, EC 3.6.3.30
   ATP [cytosol] + H2O [cytosol] + Fe3+ [extracellular space] -> ADP [cytosol] + Fe3+ [cytosol] + H+ [cytosol] + Phosphate [cytosol]
   Genes: WP_076467804.1 and WP_076472855.1

20. Folate transport via proton simport
   H+ [extracellular space] + Folate [extracellular space] <-> H+ [cytosol] + Folate [cytosol]

21. Fumarate reversible transport via symport
   Fumarate [extracellular space] + H+ [extracellular space] <-> Fumarate [cytosol] + H+ [cytosol]
   Genes: WP_076470705.1

22. D-galactose transport via ABC system, EC 3.6.3.17
   ATP [cytosol] + H2O [cytosol] + D-Galactose [extracellular space] -> ADP [cytosol] + D-Galactose [cytosol] + H+ [cytosol] + Phosphate [cytosol]
   Genes: WP_076473172.1 and WP_076473622.1 and WP_084753208.1

23. Galactarate transport in via proton symport
   H+ [extracellular space] + D Galactarate [extracellular space] -> H+ [cytosol] + D Galactarate [cytosol]
   Genes: WP_076471657.1

24. D galactose transport in via proton symport
   D-Galactose [extracellular space] + H+ [extracellular space] -> D-Galactose [cytosol] + H+ [cytosol]
   Genes: WP_076467493.1 or WP_084752578.1

25. D-glucose transport via ABC system, EC 3.6.3.17
   ATP [cytosol] + H2O [cytosol] + D-Glucose [extracellular space] -> ADP [cytosol] + D-Glucose [cytosol] + H+ [cytosol] + Phosphate [cytosol]
   Genes: (WP_076473172.1 and WP_076473622.1 and WP_084753208.1) or (WP_076473623.1 and WP_076473624.1 and WP_076473625.1)

26. D gluconate transport via proton symport
   H+ [extracellular space] + D Gluconate [extracellular space] -> H+ [cytosol] + D Gluconate [cytosol]

27. L-glutamine transport via ABC system, EC 3.6.3.21
   ATP [cytosol] + H2O [cytosol] + L-Glutamine [extracellular space] -> ADP [cytosol] + L-Glutamine [cytosol] + H+ [cytosol] + Phosphate [cytosol]
   Genes: WP_076471321.1 and WP_076471322.1 and WP_076471323.1 and WP_076471324.1

28. L-glutamate transport via ABC system, EC 3.6.3.21
   ATP [cytosol] + H2O [cytosol] + L-Glutamate [extracellular space] -> ADP [cytosol] + L-Glutamate [cytosol] + H+ [cytosol] + Phosphate [cytosol]
   Genes: WP_076467727.1 and WP_076469424.1

29. L glutamate transport via proton symport  reversible
   L-Glutamate [extracellular space] + H+ [extracellular space] <-> L-Glutamate [cytosol] + H+ [cytosol]
   Genes: WP_084753391.1

30. Glucan transport via ATP transporter
   ATP [cytosol] + H2O [cytosol] + Beta-1,3/1,4-glucan (Barley, n=6, Glc beta1->3,4 Glc) [extracellular space] -> ADP [cytosol] + H+ [cytosol] + Phosphate [cytosol] + Beta-1,3/1,4-glucan (Barley, n=6, Glc beta1->3,4 Glc) [cytosol]

31. Glucan transport via ATP transporter
   ATP [cytosol] + H2O [cytosol] + Beta-1,3/1,4-glucan (Barley, n=4, Glc beta1->3,4 Glc) [extracellular space] -> ADP [cytosol] + H+ [cytosol] + Phosphate [cytosol] + Beta-1,3/1,4-glucan (Barley, n=4, Glc beta1->3,4 Glc) [cytosol]

32. Na+/glutamate symport
   L-Glutamate [extracellular space] + Sodium [extracellular space] -> L-Glutamate [cytosol] + Sodium [cytosol]
   Genes: WP_084753391.1

33. Glycine betaine transport via proton symport, reversible
   Glycine betaine [extracellular space] + H+ [extracellular space] <-> Glycine betaine [cytosol] + H+ [cytosol]

34. Sn-Glycerol 3-phosphate transport via ABC system, EC 3.6.3.20
   ATP [cytosol] + H2O [cytosol] + Glycerol 3-phosphate [extracellular space] -> ADP [cytosol] + Glycerol 3-phosphate [cytosol] + H+ [cytosol] + Phosphate [cytosol]
   Genes: (WP_076466760.1 and WP_076466761.1 and WP_076468858.1) or (WP_076467013.1 and WP_076469462.1 and WP_076472817.1 and WP_084752354.1)

35. Hexanesulfonate transport via ABC system
   ATP [cytosol] + H2O [cytosol] + Hexanesulfonate [extracellular space] -> ADP [cytosol] + H+ [cytosol] + Phosphate [cytosol] + Hexanesulfonate [cytosol]

36. Ydroxyphenylacetate transport in via proton symporter
   H+ [extracellular space] + 4-Hydroxyphenylacetate [extracellular space] <-> H+ [cytosol] + 4-Hydroxyphenylacetate [cytosol]

37. L-isoleucine transport via ABC system
   ATP [cytosol] + H2O [cytosol] + L-Isoleucine [extracellular space] -> ADP [cytosol] + H+ [cytosol] + L-Isoleucine [cytosol] + Phosphate [cytosol]
   Genes: WP_076466738.1 and WP_076467735.1 and WP_076469396.1 and WP_076469399.1 and WP_076473834.1

38. Inositol transport in via proton symport
   H+ [extracellular space] + Myo-Inositol [extracellular space] <-> H+ [cytosol] + Myo-Inositol [cytosol]

39. Lactose transport via PEP:Pyr PTS
   Phosphoenolpyruvate [cytosol] + Lactose [extracellular space] -> Pyruvate [cytosol] + Lactose-6-phosphate [cytosol]

40. Lactose transport via ABC system (import)
   ATP [cytosol] + H2O [cytosol] + Lactose [extracellular space] -> ADP [cytosol] + H+ [cytosol] + Lactose [cytosol] + Phosphate [cytosol]
   Genes: WP_076472202.1 and WP_076473508.1 and WP_084753256.1

41. L-leucine transport via ABC system
   ATP [cytosol] + H2O [cytosol] + L-Leucine [extracellular space] -> ADP [cytosol] + H+ [cytosol] + L-Leucine [cytosol] + Phosphate [cytosol]
   Genes: (WP_076466738.1 and WP_076467735.1 and WP_076469396.1 and WP_076469399.1 and WP_076473834.1) or (WP_076467735.1 and WP_076469396.1 and WP_076469399.1 and WP_076473834.1 and WP_084753422.1)

42. L LACt3
   L-Lactate [cytosol] + H+ [extracellular space] -> H+ [cytosol] + L-Lactate [extracellular space]
   Genes: WP_076471748.1

43. Laminoribiose transport via ABC-transporter
   ATP [cytosol] + H2O [cytosol] + Laminaribiose [extracellular space] -> ADP [cytosol] + H+ [cytosol] + Phosphate [cytosol] + Laminaribiose [cytosol]
   Genes: WP_076473172.1 and WP_076473622.1 and WP_084753208.1

44. L lysine transport out via proton antiport reversible
   L-Lysine [cytosol] + H+ [extracellular space] -> H+ [cytosol] + L-Lysine [extracellular space]
   Genes: WP_076471641.1

45. L malate reversible transport via proton symport
   H+ [extracellular space] + L-Malate [extracellular space] <-> H+ [cytosol] + L-Malate [cytosol]
   Genes: WP_076470705.1

46. Maltose transport via ABC system, EC 3.6.3.19
   ATP [cytosol] + H2O [cytosol] + Maltose [extracellular space] -> ADP [cytosol] + H+ [cytosol] + Maltose [cytosol] + Phosphate [cytosol]
   Genes: (WP_076473172.1 and WP_076473622.1 and WP_084753208.1) or (WP_076473623.1 and WP_076473624.1 and WP_076473625.1)

47. MALTHPabc
   ATP [cytosol] + H2O [cytosol] + Maltoheptaose [extracellular space] -> ADP [cytosol] + H+ [cytosol] + Maltoheptaose [cytosol] + Phosphate [cytosol]
   Genes: WP_076473623.1 and WP_076473624.1 and WP_076473625.1

48. Maltotriose transport via ABC system, EC 3.6.3
   ATP [cytosol] + H2O [cytosol] + Maltotriose [extracellular space] -> ADP [cytosol] + H+ [cytosol] + Maltotriose [cytosol] + Phosphate [cytosol]
   Genes: WP_076473172.1 and WP_076473622.1 and WP_084753208.1

49. Mannotetraose transport via ABC transporter
   ATP [cytosol] + H2O [cytosol] + Mannotetraose [extracellular space] -> ADP [cytosol] + H+ [cytosol] + Phosphate [cytosol] + Mannotetraose [cytosol]

50. Melibiose transport via ABC system (import)
   ATP [cytosol] + H2O [cytosol] + Melibiose [extracellular space] -> ADP [cytosol] + H+ [cytosol] + Melibiose [cytosol] + Phosphate [cytosol]
   Genes: WP_076473172.1 and WP_076473622.1 and WP_084753208.1

51. Magnesium transport in/out via permease (no H+)
   Magnesium [extracellular space] -> Magnesium [cytosol]
   Genes: WP_076470835.1 or WP_076473872.1

52. Sodium proton antiporter (H:NA is 2)
   Sodium [cytosol] + 2 H+ [extracellular space] -> 2 H+ [cytosol] + Sodium [extracellular space]
   Genes: WP_076473551.1

53. Nitrite transport in via proton symport, reversible
   H+ [extracellular space] + Nitrite [extracellular space] <-> H+ [cytosol] + Nitrite [cytosol]

54. Nitrate transport in via proton symport
   Nitrate [cytosol] + H+ [extracellular space] -> H+ [cytosol] + Nitrate [extracellular space]

55. O-antigen unit (O5) translocase
   H+ [periplasm] + Undecaprenyl diphosphate galactose-rhamnose-mannose-abequose-acetyl [cytosol] -> H+ [cytosol] + Undecaprenyl diphosphate galactose-rhamnose-mannose-abequose-acetyl [periplasm]

56. O-antigen unit (O5) translocase
   Undecaprenyl diphosphate galactose-rhamnose-mannose-abequose-acetyl [periplasm] -> Undecaprenyl diphosphate galactose-rhamnose-mannose-abequose-acetyl [extracellular space]

57. Phosphate transport via ABC system, EC 3.6.3.27
   ATP [cytosol] + H2O [cytosol] + Phosphate [extracellular space] -> ADP [cytosol] + H+ [cytosol] + 2 Phosphate [cytosol]
   Genes: WP_076467348.1

58. Sulfate transport in via proton symport
   H+ [extracellular space] + Sulfate [extracellular space] -> H+ [cytosol] + Sulfate [cytosol]
   Genes: WP_076469963.1 or WP_076470438.1

59. Spermidine transport via ABC system, EC 3.6.3.31
   ATP [cytosol] + H2O [cytosol] + Spermidine [extracellular space] -> ADP [cytosol] + H+ [cytosol] + Phosphate [cytosol] + Spermidine [cytosol]

60. Spermidine transport in via proton symport
   H+ [periplasm] + Spermidine [periplasm] -> H+ [cytosol] + Spermidine [cytosol]

61. Sucrose ABC transporter (periplasm)
   ATP [cytosol] + H2O [cytosol] + Sucrose [periplasm] -> ADP [cytosol] + H+ [cytosol] + Phosphate [cytosol] + Sucrose [cytosol]
   Genes: WP_076472395.1 and WP_076472397.1 and WP_076472400.1 and WP_076473217.1

62. Trehalose  transport via ABC system
   ATP [cytosol] + H2O [cytosol] + Trehalose [extracellular space] -> ADP [cytosol] + H+ [cytosol] + Phosphate [cytosol] + Trehalose [cytosol]
   Genes: WP_076473623.1 and WP_076473624.1 and WP_076473625.1

63. Uracil transport in via proton symport
   H+ [extracellular space] + Uracil [extracellular space] -> H+ [cytosol] + Uracil [cytosol]
   Genes: WP_076470273.1

64. Urate permease
   H+ [extracellular space] + Urate [extracellular space] <-> H+ [cytosol] + Urate [cytosol]

65. L-valine transport via ABC system
   ATP [cytosol] + H2O [cytosol] + L-Valine [extracellular space] -> ADP [cytosol] + H+ [cytosol] + Phosphate [cytosol] + L-Valine [cytosol]
   Genes: WP_076466738.1 and WP_076467735.1 and WP_076469396.1 and WP_076469399.1 and WP_076473834.1

66. Xylotriose ABC transport
   ATP [cytosol] + H2O [cytosol] + Xylotriose [extracellular space] -> ADP [cytosol] + H+ [cytosol] + Phosphate [cytosol] + Xylotriose [cytosol]

67. D-xylose transport via ABC system
   ATP [cytosol] + H2O [cytosol] + D-Xylose [extracellular space] -> ADP [cytosol] + H+ [cytosol] + Phosphate [cytosol] + D-Xylose [cytosol]
   Genes: (WP_076466598.1 and WP_076469555.1 and WP_076470984.1) or (WP_076473623.1 and WP_076473624.1 and WP_076473625.1)

68. Oligo-xylan ABC transport
   ATP [cytosol] + H2O [cytosol] + Xylan (4 backbone units, 1 glcur side chain) [extracellular space] -> ADP [cytosol] + H+ [cytosol] + Phosphate [cytosol] + Xylan (4 backbone units, 1 glcur side chain) [cytosol]

69. Xylobiose ABC transport
   ATP [cytosol] + H2O [cytosol] + Xylobiose [extracellular space] -> ADP [cytosol] + H+ [cytosol] + Phosphate [cytosol] + Xylobiose [cytosol]

70. D-xylose transport in via proton symport
   H+ [extracellular space] + D-Xylose [extracellular space] -> H+ [cytosol] + D-Xylose [cytosol]
   Genes: WP_076467493.1 or WP_084752477.1

71. Cadminum transport out via antiport
   Cadmium [cytosol] + H+ [extracellular space] + Potassium [extracellular space] -> H+ [cytosol] + Potassium [cytosol] + Cadmium [extracellular space]
   Genes: WP_076474062.1

72. NAKtr
   Potassium [cytosol] + Sodium [extracellular space] -> Sodium [cytosol] + Potassium [extracellular space]
   Genes: WP_076468702.1

73. Potassium ABC transporter, EC 3.6.3.12
   ATP [cytosol] + H2O [cytosol] + Potassium [extracellular space] -> ADP [cytosol] + H+ [cytosol] + Potassium [cytosol] + Phosphate [cytosol]
   Genes: WP_076470701.1 and WP_076470702.1 and WP_076470703.1

74. Zinc transport out via antiport
   Zinc [cytosol] + H+ [extracellular space] + Potassium [extracellular space] -> H+ [cytosol] + Potassium [cytosol] + Zinc [extracellular space]
   Genes: WP_076474062.1

75. Zinc transport via ABC system, EC 3.6.3.5
   ATP [cytosol] + H2O [cytosol] + Zinc [extracellular space] -> ADP [cytosol] + H+ [cytosol] + Phosphate [cytosol] + Zinc [cytosol]
   Genes: WP_076471809.1 and WP_076473329.1 and WP_076473331.1

76. Cobalt transport via ABC system
   ATP [cytosol] + H2O [cytosol] + Co2+ [extracellular space] -> ADP [cytosol] + Co2+ [cytosol] + H+ [cytosol] + Phosphate [cytosol]
   Genes: WP_084752425.1 and WP_084752428.1 and WP_084752430.1

77. Cobalt (Co+2) transport via diffusion (extracellular to cytoplasm)
   Co2+ [cytosol] <-> Co2+ [extracellular space]
   Genes: WP_076473872.1

78. Copper transport via ABC system, EC 3.6.3.4
   ATP [cytosol] + H2O [cytosol] + Cu2+ [extracellular space] -> ADP [cytosol] + Cu2+ [cytosol] + H+ [cytosol] + Phosphate [cytosol]
   Genes: WP_076470715.1

79. Copper export via ATPase, EC 3.6.3.4
   ATP [cytosol] + Cu2+ [cytosol] + H2O [cytosol] -> ADP [cytosol] + H+ [cytosol] + Phosphate [cytosol] + Cu2+ [extracellular space]
   Genes: WP_076466732.1 or WP_076470374.1 or WP_076470715.1 or WP_076470719.1

80. D-ribose transport via ABC system, EC 3.6.3.17
   ATP [cytosol] + H2O [cytosol] + D-Ribose [extracellular space] -> ADP [cytosol] + H+ [cytosol] + Phosphate [cytosol] + D-Ribose [cytosol]
   Genes: (WP_076473623.1 and WP_076473624.1 and WP_076473625.1) or (WP_076469533.1 and WP_076469822.1 and WP_076469828.1 and WP_076470039.1) or (WP_076471007.1 and WP_076471008.1 and WP_076471009.1 and WP_076471061.1)

81. D ribose transport out via ABC system
   ATP [cytosol] + H2O [cytosol] + D-Ribose [cytosol] -> ADP [cytosol] + H+ [cytosol] + Phosphate [cytosol] + D-Ribose [extracellular space]
   Genes: WP_076469533.1 and WP_076469822.1 and WP_076469828.1 and WP_076470039.1

Subsystem: Transport